(S)-allantoin degradation in Streptomyces solincola

Class: Nitrogen metabolism. Proteins placed by automatic annotation (unreviewed entries).

Sub-pathway: (S)-ureidoglycolate from allantoate (aminidohydrolase route)
Step 1 of 1: allantoicase (EC 3.5.3.4). Genes: alc (C6N75_14710, A0A2S9PVP4)
  allantoate + H2O = (S)-ureidoglycolate + urea [RHEA:11016]
